Organism: Cenchrus purpureus
Source: MapMan bin assignment (PLAZA 5.0)

Monofunctional enoyl-CoA hydratase (2):
GWHGAORA007344, GWHGAORA048451

Monofunctionial hydroxyacyl-CoA dehydrogenase (3):
GWHGAORA049944, GWHGAORA005935, GWHGAORA065064

MapMan bin: Lipid metabolism > lipid degradation > fatty acid degradation > alternative beta-oxidation
Identifier: 5.7.3.3
Parent bin: Lipid metabolism > lipid degradation > fatty acid degradation
Child terms with annotated genes: Lipid metabolism > lipid degradation > fatty acid degradation > alternative beta-oxidation > monofunctional enoyl-CoA hydratase (2); Lipid metabolism > lipid degradation > fatty acid degradation > alternative beta-oxidation > monofunctionial hydroxyacyl-CoA dehydrogenase (3)
